Quinolate metabolism in Caenorhabditis latens

Class: Secondary metabolite metabolism. Proteins placed by automatic annotation (unreviewed entries).

Member: aminocarboxymuconate-semialdehyde decarboxylase (EC 4.1.1.45). Genes: FL83_08943 (A0A261C2L6), FL83_08945 (A0A261C483)
  (2Z,4Z)-2-amino-3-carboxymuconate 6-semialdehyde + H(+) = 2-aminomuconate 6-semialdehyde + CO2 [RHEA:16557]
